(R,R)-butane-2,3-diol biosynthesis in Flavobacterium gillisiae

Class: Polyol metabolism. Proteins placed by automatic annotation (unreviewed entries).

Sub-pathway: (R,R)-butane-2,3-diol from pyruvate
Step 2 of 3: acetolactate decarboxylase (EC 4.1.1.5). Genes: SAMN05443667_105103 (A0A1H4BW37)
  (2S)-2-acetolactate + H(+) = (R)-acetoin + CO2 [RHEA:21580]
